Pathway: Spinocerebellar ataxia - Piliocolobus tephrosceles (Ugandan red Colobus)
KEGG pathway pteh05017
Organism: Piliocolobus tephrosceles (Ugandan red Colobus) (Eukaryotes > Animals > Mammals > Primates)
Projected from a reference pathway through KEGG orthologs, so not all of it need apply to this organism.
Class: Human Diseases > Neurodegenerative disease

The autosomal dominant spinocerebellar ataxias (SCAs) are a group of progressive neurodegenerative diseases characterised by loss of balance and motor coordination due to the primary dysfunction of the cerebellum. Compelling evidence points to major aetiological roles for transcriptional dysregulation, protein aggregation and clearance, autophagy, the ubiquitin-proteasome system, alterations of calcium homeostasis, mitochondria defects, toxic RNA gain-of-function mechanisms and eventual cell death with apoptotic features of neurons during SCA disease progression.

Interactions and regulation (reference wiring, genes placed by orthology):
- L-Glutamate activates GRM1 and GRIA1/GRIA2/GRIA3.
- GRM1 activates 111543374 [GNAQ].
- 111543374 [GNAQ] activates PLCB4 group (PLCB4, PLCB3, PLCB2, PLCB1).
- PLCB4 group activates Diacylglycerol and D-myo-Inositol 1,4,5-trisphosphate.
- D-myo-Inositol 1,4,5-trisphosphate activates ITPR1/ITPR2/ITPR3.
- Diacylglycerol activates PRKCA/PRKCB/PRKCG.
- PRKCA/PRKCB/PRKCG has lost its interaction with TRPC3.
- Calcium cation activates RYR1.
- ATXN2 group (ATXN2, ATXN2L, ATXN3L, ATXN3) activates ITPR1/ITPR2/ITPR3.
- PDYN activates GRIN1 group (GRIN1, GRIN2A, GRIN2B, GRIN2C, GRIN2D, GRIN3A, GRIN3B).
- OMA1 activates OPA1.
- PRKCA/PRKCB/PRKCG inhibits TRPC3.
- SPTBN2 inhibits GRM1.
- ATXN3L/ATXN3 indirectly inhibits the complex of PSMA6 group (PSMA6, PSMA2, PSMA4, PSMA7, PSMA8, PSMA5, PSMA1, PSMA3, PSMB6, PSMB7, PSMB3, PSMB2, PSMB5, PSMB1, PSMB4, 111520434 [PSMA6]) + PSMC2 group (PSMC2, PSMC1, PSMC4, PSMC6, PSMC5, PSMD2, PSMD1, PSMD3, PSMD9, PSMD12, PSMD11, PSMD6, PSMD7, PSMD13, PSMD4, PSMD14, PSMD8, ADRM1, SEM1, 111520792 [PSMC6], 111544887 [PSMC3], 111535567 [RPN13]).
- The complex of ERN1 + TRAF2 activates MAP3K5.
- MAP3K5 activates MAPK10/MAPK9/MAPK8.
- ATXN1/ATXN1L inhibits KAT5.
- The complex of KAT5 + RORA has lost its interaction with ITPR1, ATP2A1/ATP2A2/ATP2A3, TRPC3, SLC1A6 and GRM1.
- AMBRA1 activates BECN2/BECN1 by phosphorylation.
- ATXN3L/ATXN3 has lost its interaction with BECN2/BECN1.
- PUM2/PUM1 has lost its interaction with ATXN1/ATXN1L.
- MTOR inhibits ULK1/ULK2 by phosphorylation.
- PIK3C3 activates 1-Phosphatidyl-1D-myo-inositol 3-phosphate.
- 1-Phosphatidyl-1D-myo-inositol 3-phosphate activates WIPI2/WIPI1.
- ATG2A/ATG2B binds WIPI2/WIPI1.
- TBP/TBPL1/TBPL2 has lost its interaction with XBP1 and MYOD1.
- TBP/TBPL1/TBPL2 inhibits RBPJ/RBPJL, 111541933 [SP1], GTF2B and NFYA.
- RELN activates VLDLR.
- VLDLR binds DAB1.
- DAB1 activates PIK3CA group (PIK3CA, PIK3CD, PIK3CB, PIK3R2, PIK3R1, PIK3R3).
- PIK3CA group activates AKT2/AKT3/AKT1.

Genes:
- TRPC3 (111546232): short transient receptor potential channel 3 isoform X1 [K04966]
- GRM1 (111528139): metabotropic glutamate receptor 1 isoform X1 [K04603]
- 111543374: guanine nucleotide-binding protein G(q) subunit alpha [K04634]
- PLCB4 (111546451): 1-phosphatidylinositol 4,5-bisphosphate phosphodiesterase beta-4 [K05858; EC 3.1.4.11]
- PLCB3 (111522292): 1-phosphatidylinositol 4,5-bisphosphate phosphodiesterase beta-3 [K05858; EC 3.1.4.11]
- PLCB2 (111524236): 1-phosphatidylinositol 4,5-bisphosphate phosphodiesterase beta-2 isoform X1 [K05858; EC 3.1.4.11]
- PLCB1 (111546452): 1-phosphatidylinositol 4,5-bisphosphate phosphodiesterase beta-1 isoform X1 [K05858; EC 3.1.4.11]
- PRKCA (111542503): protein kinase C alpha type isoform X1 [K02677; EC 2.7.11.13]
- PRKCB (111524197): protein kinase C beta type isoform X1 [K19662; EC 2.7.11.13]
- PRKCG (111530493): protein kinase C gamma type isoform X1 [K19663; EC 2.7.11.13]
- GRIA1 (111552681): glutamate receptor 1 [K05197]
- GRIA2 (111553388): glutamate receptor 2 isoform X2 [K05198]
- GRIA3 (111536046): glutamate receptor 3 isoform X1 [K05199]
- CACNA1A (111523866): voltage-dependent P/Q-type calcium channel subunit alpha-1A isoform X1 [K04344]
- ITPR1 (111546970): inositol 1,4,5-trisphosphate receptor type 1 isoform X1 [K04958]
- ITPR2 (111540617): inositol 1,4,5-trisphosphate receptor type 2 isoform X1 [K04959]
- ITPR3 (111543148): inositol 1,4,5-trisphosphate receptor type 3 [K04960]
- ATXN2 (111536875): ataxin-2 isoform X1 [K23625]
- ATXN2L (111526928): ataxin-2-like protein isoform X1 [K23625]
- ATXN3L (111531669): ataxin-3-like protein [K11863; EC 3.4.22.-]
- ATXN3 (111538229): ataxin-3 isoform X1 [K11863; EC 3.4.22.-]
- RYR1 (111554005): ryanodine receptor 1 isoform X1 [K04961]
- PDYN (111548215): proenkephalin-B [K15840]
- GRIN1 (111553102): glutamate receptor ionotropic, NMDA 1 isoform X1 [K05208]
- GRIN2A (111551718): glutamate receptor ionotropic, NMDA 2A isoform X1 [K05209]
- GRIN2B (111552106): glutamate receptor ionotropic, NMDA 2B [K05210]
- GRIN2C (111542444): glutamate receptor ionotropic, NMDA 2C [K05211]
- GRIN2D (111520094): glutamate receptor ionotropic, NMDA 2D [K05212]
- GRIN3A (111536207): glutamate receptor ionotropic, NMDA 3A [K05213]
- GRIN3B (111526784): glutamate receptor ionotropic, NMDA 3B [K05214]
- MCU (111537868): calcium uniporter protein, mitochondrial [K20858]
- VDAC1 (111529272): voltage-dependent anion-selective channel protein 1 [K05862]
- VDAC2 (111537825): voltage-dependent anion-selective channel protein 2 isoform X1 [K15040]
- VDAC3 (111544092): voltage-dependent anion-selective channel protein 3 isoform X1 [K15041]
- SLC25A5 (111531447): ADP/ATP translocase 2 [K05863]
- 113225207: solute carrier family 25 (mitochondrial adenine nucleotide translocator), member 4/5/6/31 [K05863]
- SLC25A31 (111546286): ADP/ATP translocase 4 isoform X1 [K05863]
- 113219721: solute carrier family 25 (mitochondrial adenine nucleotide translocator), member 4/5/6/31 [K05863]
- 113219722: solute carrier family 25 (mitochondrial adenine nucleotide translocator), member 4/5/6/31 [K05863]
- SLC25A4 (111548487): ADP/ATP translocase 1 [K05863]
- 113220622: solute carrier family 25 (mitochondrial adenine nucleotide translocator), member 4/5/6/31 [K05863]
- PPIF (111537803): peptidyl-prolyl cis-trans isomerase F, mitochondrial [K09565; EC 5.2.1.8]
- 111528103: cytochrome c [K08738]
- 111541425: cytochrome c [K08738]
- 111551227: cytochrome c [K08738]
- 111551298: cytochrome c [K08738]
- 111551797: cytochrome c [K08738]
- CYCS (111551867): cytochrome c [K08738]
- 111543337: cytochrome c [K08738]
- 111543628: cytochrome c [K08738]
- 111534452: cytochrome c [K08738]
- 111545049: cytochrome c [K08738]
- 111555014: cytochrome c [K08738]
- 111524229: cytochrome c [K08738]
- 111525268: cytochrome c [K08738]
- 111539464: cytochrome c [K08738]
- 111526887: cytochrome c [K08738]
- 111540111: cytochrome c [K08738]
- AFG3L2 (111553550): AFG3-like protein 2 isoform X1 [K08956; EC 3.4.24.-]
- 111553857: LOW QUALITY PROTEIN: AFG3-like protein 1 [K08956; EC 3.4.24.-]
- OMA1 (111523184): metalloendopeptidase OMA1, mitochondrial isoform X1 [K23010; EC 3.4.24.-]
- OPA1 (111544298): dynamin-like 120 kDa protein, mitochondrial isoform X1 [K17079; EC 3.6.5.5]
- FGF14 (111546551): fibroblast growth factor 14 isoform X1 [K23920]
- SPTBN2 (111522222): spectrin beta chain, non-erythrocytic 2 [K23932]
- 111520434: proteasome subunit alpha type-6 [K02730; EC 3.4.25.1]
- PSMA6 (111524462): proteasome subunit alpha type-6 [K02730; EC 3.4.25.1]
- PSMA2 (111552257): proteasome subunit alpha type-2 [K02726; EC 3.4.25.1]
- PSMA4 (111528843): proteasome subunit alpha type-4 [K02728; EC 3.4.25.1]
- PSMA7 (111520532): proteasome subunit alpha type-7 [K02731; EC 3.4.25.1]
- PSMA8 (111539619): proteasome subunit alpha-type 8 isoform X1 [K02731; EC 3.4.25.1]
- PSMA5 (111556019): proteasome subunit alpha type-5 isoform X1 [K02729; EC 3.4.25.1]
- PSMA1 (111555087): proteasome subunit alpha type-1 isoform X1 [K02725; EC 3.4.25.1]
- PSMA3 (111555374): proteasome subunit alpha type-3 [K02727; EC 3.4.25.1]
- PSMB6 (111521313): proteasome subunit beta type-6 isoform X1 [K02738; EC 3.4.25.1]
- PSMB7 (111545945): proteasome subunit beta type-7 [K02739; EC 3.4.25.1]
- PSMB3 (111537492): proteasome subunit beta type-3 [K02735; EC 3.4.25.1]
- PSMB2 (111555851): proteasome subunit beta type-2 [K02734; EC 3.4.25.1]
- PSMB5 (111554779): proteasome subunit beta type-5 isoform X1 [K02737; EC 3.4.25.1]
- PSMB1 (111530909): proteasome subunit beta type-1 [K02732; EC 3.4.25.1]
- PSMB4 (111543652): proteasome subunit beta type-4 [K02736; EC 3.4.25.1]
- PSMC2 (111526707): 26S proteasome regulatory subunit 7 [K03061]
- PSMC1 (111538209): 26S proteasome regulatory subunit 4 isoform X1 [K03062]
- PSMC4 (111554053): 26S proteasome regulatory subunit 6B [K03063]
- 111520792: 26S proteasome regulatory subunit T4 [K03064]
- PSMC6 (111549444): 26S proteasome regulatory subunit 10B isoform X1 [K03064]
- 111544887: 26S proteasome regulatory subunit T5 [K03065]
- PSMC5 (111527608): 26S proteasome regulatory subunit 8 isoform X1 [K03066]
- PSMD2 (111523157): 26S proteasome non-ATPase regulatory subunit 2 [K03028]
- PSMD1 (111527536): 26S proteasome non-ATPase regulatory subunit 1 isoform X1 [K03032]
- PSMD3 (111537460): 26S proteasome non-ATPase regulatory subunit 3 [K03033]
- PSMD9 (111538059): 26S proteasome non-ATPase regulatory subunit 9 isoform X1 [K06693]
- PSMD12 (111542501): 26S proteasome non-ATPase regulatory subunit 12 [K03035]
- PSMD11 (111520260): 26S proteasome non-ATPase regulatory subunit 11 [K03036]
- PSMD6 (111533818): 26S proteasome non-ATPase regulatory subunit 6 isoform X1 [K03037]
- PSMD7 (111541415): 26S proteasome non-ATPase regulatory subunit 7 [K03038]
- PSMD13 (111520567): 26S proteasome non-ATPase regulatory subunit 13 isoform X1 [K03039]
- PSMD4 (111543645): 26S proteasome non-ATPase regulatory subunit 4 isoform X1 [K03029]
- PSMD14 (111546075): 26S proteasome non-ATPase regulatory subunit 14 [K03030]
- PSMD8 (111554023): 26S proteasome non-ATPase regulatory subunit 8 [K03031]
- ADRM1 (111520460): proteasomal ubiquitin receptor ADRM1 [K06691]
- 111535567: 26S proteasome regulatory subunit N13 [K06691]
- SEM1 (111551074): 26S proteasome complex subunit SEM1 isoform X2 [K10881]
- ERN1 (111542532): serine/threonine-protein kinase/endoribonuclease IRE1 isoform X1 [K08852; EC 2.7.11.1, 3.1.26.-]
- TRAF2 (111553030): TNF receptor-associated factor 2 isoform X1 [K03173; EC 2.3.2.27]
- MAP3K5 (111525521): mitogen-activated protein kinase kinase kinase 5 isoform X1 [K04426; EC 2.7.11.25]
- MAPK10 (111530867): mitogen-activated protein kinase 10 isoform X1 [K04440; EC 2.7.11.24]
- MAPK9 (111535725): mitogen-activated protein kinase 9 isoform X1 [K04440; EC 2.7.11.24]
- MAPK8 (111554538): mitogen-activated protein kinase 8 isoform X1 [K04440; EC 2.7.11.24]
- ATXN1 (111541131): ataxin-1 [K23616]
- ATXN1L (111541428): ataxin-1-like [K23616]
- KAT5 (111522269): histone acetyltransferase KAT5 isoform X1 [K11304; EC 2.3.1.48]
- RORA (111553662): nuclear receptor ROR-alpha isoform X1 [K08532]
- ATP2A1 (111526935): sarcoplasmic/endoplasmic reticulum calcium ATPase 1 isoform X1 [K05853; EC 7.2.2.10]
- ATP2A2 (111535997): sarcoplasmic/endoplasmic reticulum calcium ATPase 2 [K05853; EC 7.2.2.10]
- ATP2A3 (111521323): sarcoplasmic/endoplasmic reticulum calcium ATPase 3 [K05853; EC 7.2.2.10]
- SLC1A6 (111554360): excitatory amino acid transporter 4 isoform X1 [K05617]
- CIC (111554014): protein capicua homolog isoform X1 [K20225]
- PUM2 (111554493): pumilio homolog 2 isoform X1 [K17943]
- PUM1 (111547585): pumilio homolog 1 isoform X1 [K17943]
- TBP (111530912): TATA-box-binding protein [K03120]
- TBPL1 (111554913): TATA box-binding protein-like protein 1 [K03120]
- TBPL2 (111555251): TATA box-binding protein-like protein 2 [K03120]
- RBPJ (113219544): recombining binding protein suppressor of hairless [K06053]
- RBPJL (111553280): recombining binding protein suppressor of hairless-like protein isoform X1 [K06053]
- 111541933: transcription factor Sp1 isoform X1 [K04684]
- GTF2B (111540086): transcription initiation factor IIB isoform X1 [K03124]
- NFYA (111543018): nuclear transcription factor Y subunit alpha isoform X1 [K08064]
- XBP1 (111525377): LOW QUALITY PROTEIN: X-box-binding protein 1 [K09027]
- MYOD1 (111555072): myoblast determination protein 1 isoform X2 [K09064]
- MTOR (111526309): serine/threonine-protein kinase mTOR isoform X1 [K07203; EC 2.7.11.1]
- ULK1 (111529825): serine/threonine-protein kinase ULK1 [K21357; EC 2.7.11.1]
- ULK2 (111527821): serine/threonine-protein kinase ULK2 isoform X1 [K08269; EC 2.7.11.1]
- ATG101 (111541978): autophagy-related protein 101 [K19730]
- ATG13 (111544906): autophagy-related protein 13 isoform X1 [K08331]
- RB1CC1 (111521071): RB1-inducible coiled-coil protein 1 isoform X1 [K17589]
- AMBRA1 (111544908): activating molecule in BECN1-regulated autophagy protein 1 isoform X1 [K17985]
- BECN2 (111545301): beclin-2 [K08334]
- BECN1 (111537346): beclin-1 isoform X1 [K08334]
- PIK3R4 (111539511): phosphoinositide 3-kinase regulatory subunit 4 isoform X1 [K08333; EC 2.7.11.1]
- ATG14 (111555244): beclin 1-associated autophagy-related key regulator [K17889]
- NRBF2 (111537958): nuclear receptor-binding factor 2 isoform X1 [K21246]
- PIK3C3 (111539704): phosphatidylinositol 3-kinase catalytic subunit type 3 isoform X1 [K00914; EC 2.7.1.137]
- ATG2A (111522321): autophagy-related protein 2 homolog A isoform X1 [K17906]
- ATG2B (111538276): autophagy-related protein 2 homolog B isoform X1 [K17906]
- WIPI2 (111530604): WD repeat domain phosphoinositide-interacting protein 2 isoform X1 [K17908]
- WIPI1 (111542492): WD repeat domain phosphoinositide-interacting protein 1 isoform X1 [K17908]
- KCNC3 (111520046): potassium voltage-gated channel subfamily C member 3 [K04889]
- KCND3 (111556023): potassium voltage-gated channel subfamily D member 3 isoform X1 [K04893]
- RELN (111526701): reelin isoform X1 [K06249; EC 3.4.21.-]
- VLDLR (111543319): very low-density lipoprotein receptor isoform X1 [K20053]
- DAB1 (111523223): disabled homolog 1 isoform X2 [K20054]
- PIK3CA (111521403): phosphatidylinositol 4,5-bisphosphate 3-kinase catalytic subunit alpha isoform [K00922; EC 2.7.1.153]
- PIK3CD (111544647): phosphatidylinositol 4,5-bisphosphate 3-kinase catalytic subunit delta isoform isoform X1 [K00922; EC 2.7.1.153]
- PIK3CB (111523340): phosphatidylinositol 4,5-bisphosphate 3-kinase catalytic subunit beta isoform [K00922; EC 2.7.1.153]
- PIK3R2 (111554247): phosphatidylinositol 3-kinase regulatory subunit beta [K02649]
- PIK3R1 (111539891): phosphatidylinositol 3-kinase regulatory subunit alpha isoform X1 [K02649]
- PIK3R3 (111548774): phosphatidylinositol 3-kinase regulatory subunit gamma [K02649]
- AKT2 (111554120): RAC-beta serine/threonine-protein kinase isoform X1 [K04456; EC 2.7.11.1]
- AKT3 (111545216): RAC-gamma serine/threonine-protein kinase isoform X1 [K04456; EC 2.7.11.1]
- AKT1 (111538340): RAC-alpha serine/threonine-protein kinase [K04456; EC 2.7.11.1]
- TWNK (111538814): twinkle protein, mitochondrial isoform X1 [K17680; EC 5.6.2.3]
- ATXN10 (111548905): ataxin-10 isoform X1 [K19323]
- NOP56 (111548087): nucleolar protein 56 [K14564]

Compounds on the reference map, across all species:
L-Glutamate; Calcium cation; Diacylglycerol; Potassium cation; D-myo-Inositol 1,4,5-trisphosphate; Sodium cation; 1-Phosphatidyl-1D-myo-inositol 3-phosphate

Related pathways:
- Proteasome; Calcium signaling pathway; Autophagy - animal; Protein processing in endoplasmic reticulum; Apoptosis; Glutamatergic synapse; Long-term depression
